KBase model GCF_000759535.1, a genome-scale metabolic model of Pseudomonas cremoricolorata: subsystems with one or two reactions
The model file names no subsystems; reactions are grouped by the subsystem or pathway that their identifiers have in BiGG, VMH, KEGG or MetaCyc, so a group may be only a fragment of its pathway.

Biosynthesis of siderophore group nonribosomal peptides
1. Isochorismate pyruvate-hydrolase, EC 3.3.2.1
   H2O + Isochorismate => Pyruvate + 2,3-Dihydroxy-2,3-dihydrobenzoate  (cytosol)
   Genes: LK03_RS11650

Cysteine Metabolism
1. Sulfate adenyltransferase
   H2O + ATP + GTP + Sulfate <=> Phosphate + PPi + GDP + H+ + APS  (cytosol)
   Genes: LK03_RS09845 and LK03_RS09835
2. O3-acetyl-L-serine:thiosulfate 2-amino-2-carboxyethyltransferase (reducing, L-cysteine-forming), EC 2.5.1.47, 2.5.1.49
   H2S2O3 + O-Acetyl-L-serine + trdrd => Acetate + H+ + Sulfite + L-Cysteine + trdox  (cytosol)
   Genes: LK03_RS11715 and LK03_RS14390

glycerol-3-phosphate to cytochrome bo oxidase electron transfer
1. sn-glycerol 3-phosphate:ubiquinone-8 oxidoreductase, EC 1.1.5.3, 1.1.99.5
   Glycerol-3-phosphate + Ubiquinone-8 => Glycerone-phosphate + Ubiquinol-8  (cytosol)
   Genes: LK03_RS00750
2. anaerobic glycerol-3-phosphate dehydrogenase, EC 1.1.5.3, 1.1.99.5
   Glycerol-3-phosphate + 2-Demethylmenaquinone 8 => Glycerone-phosphate + 2-Demethylmenaquinol 8  (cytosol)
   Genes: LK03_RS00750

superpathway of (Kdo)2-lipid A biosynthesis
1. D-arabinose-5-phosphate aldose-ketose-isomerase, EC 5.3.1.13
   D-Arabinose5-phosphate <=> D-Ribulose5-phosphate  (cytosol)
   Genes: LK03_RS01575 and LK03_RS20970

(aminomethyl)phosphonate degradation
1. diphosphate phosphohydrolase, EC 3.6.1.1
   H2O + PPi => 2 Phosphate + H+  (cytosol)
   Genes: LK03_RS08065

Lipid A-core biosynthesis (E. coli K-12)
1. heptosyltransferase I (LPS core synthesis), EC 2.4.-.-
   3 H+ + kdo2-lipid a + ADP-L-glycero-D-manno-heptose <=> ADP + heptosyl-kdo2-lipidA  (cytosol)
   Genes: LK03_RS03980
2. heptosyltransferase II (LPS core synthesis), EC 2.-.-.-
   ADP-L-glycero-D-manno-heptose + heptosyl-kdo2-lipidA <=> ADP + heptosyl-heptosyl-kdo2-lipidA  (cytosol)
   Genes: LK03_RS03985

Amino acids and related molecules
1. D-O-Phosphoserine phosphohydrolase, EC 3.1.3.3
   H2O + D-O-Phosphoserine => Phosphate + D-Serine  (cytosol)
   Genes: LK03_RS16275

Inositol phosphate metabolism
1. 1D-myo-Inositol 1-phosphate phosphohydrolase, EC 3.1.3.25
   H2O + Inositol 1-phosphate => Phosphate + L-Inositol  (cytosol)
   Genes: LK03_RS01930
2. 1D-myo-Inositol 4-phosphate phosphohydrolase, EC 3.1.3.25
   H2O + Inositol 4-phosphate => Phosphate + L-Inositol  (cytosol)
   Genes: LK03_RS01930

Purine and Pyrimidine Biosynthesis
1. dihydroorotic acid (menaquinone-8), EC 1.3.3.1
   S-Dihydroorotate + Menaquinone 8 => Orotate + Menaquinol 8  (cytosol)
   Genes: LK03_RS12750

Methane metabolism
1. D-Fructose-1,6-bisphosphate 1-phosphohydrolase, EC 3.1.3.11
   H2O + D-fructose-1,6-bisphosphate => Phosphate + D-fructose-6-phosphate  (cytosol)
   Genes: LK03_RS03785
2. D-fructose-1,6-bisphosphate D-glyceraldehyde-3-phosphate-lyase (glycerone-phosphate-forming), EC 4.1.2.13
   D-fructose-1,6-bisphosphate <=> Glycerone-phosphate + Glyceraldehyde3-phosphate  (cytosol)
   Genes: LK03_RS03445

Cyanoamino acid metabolism
1. (5-Glutamyl)-peptide:amino-acid 5-glutamyltransferase, EC 2.3.2.2
   L-Glutamate + L-3-Cyanoalanine <=> H2O + gamma-Glutamyl-beta-cyanoalanine  (cytosol)
   Genes: LK03_RS08815

Vitamin B12 metabolism
1. Precorrin 3A + Oxygen <=> Precorrin 3B
   0.5 O2 + H+ + Precorrin 3A <=> Precorrin 3B  (cytosol)
   Genes: LK03_RS08410

Transport, Outer Membrane Porin
1. NMN permease
   Nicotinamide ribonucleotide [extracellular space] <=> Nicotinamide ribonucleotide [cytosol]
   Genes: LK03_RS17415
2. Potassium uptake, EC 1.A.1.-.-
   K+ [extracellular space] <=> K+ [cytosol]
   Genes: LK03_RS02890 and LK03_RS07195 and LK03_RS12790 and LK03_RS11390

glycerol degradation I
1. glycerol transport in/out via diffusion reversible
   Glycerol [cytosol] <=> Glycerol [extracellular space]
   Genes: LK03_RS00735

Butirosin and neomycin biosynthesis
1. FMNH2:NAD+ oxidoreductase, EC 1.5.1.-, 1.5.1.29, 1.5.1.39
   NADH + FMN + 2 H+ => NAD + FMNH2  (cytosol)
   Genes: LK03_RS05050

catechol degradation to beta-ketoadipate
1. 2,5-Dihydro-5-oxofuran-2-acetate lyase (decyclizing), EC 5.5.1.1
   Muconolactone <=> H+ + cis,cis-Muconate  (cytosol)
   Genes: LK03_RS15640
2. 5-oxo-2,5-dihydrofuran-2-acetate delta3-delat2-isomerase, EC 5.3.3.4
   Muconolactone <=> 3-oxoadipate-enol-lactone  (cytosol)
   Genes: LK03_RS15645

superpathway of phospholipid biosynthesis I (bacteria)
1. acyl-CoA:sn-glycerol-3-phosphate 1-O-acyltransferase, EC 2.3.1.15
   Glycerol-3-phosphate + strcoa => CoA + 1-octadecanoyl-sn-glycerol 3-phosphate  (cytosol)
   Genes: LK03_RS10750 or (LK03_RS20545 and LK03_RS07355)

Carbon fixation in photosynthetic organisms
1. Sedoheptulose 1,7-bisphosphate D-glyceraldehyde-3-phosphate-lyase, EC 4.1.2.-, 4.1.2.13
   Sedoheptulose 1,7-bisphosphate <=> Glycerone-phosphate + D-Erythrose4-phosphate  (cytosol)
   Genes: LK03_RS03445
2. D-Fructose 6-phosphate:D-glyceraldehyde-3-phosphate glycolaldehyde transferase, EC 2.2.1.1
   D-fructose-6-phosphate + Glyceraldehyde3-phosphate <=> D-Xylulose5-phosphate + D-Erythrose4-phosphate  (cytosol)
   Genes: LK03_RS03470 and LK03_RS20975

Peptidoglycan Metabolism
1. Undecaprenyl-diphospho-N-acetylmuramoyl-(N-acetylglucosamine)-, EC 6.3.1.2
   ATP + NH3 + Undecaprenyl-diphospho-N-acetylmuramoyl-(N-acetylglucosamine)-L-alanyl-D-glutamyl-L-lysyl-D-alanyl-D-alanine => ADP + Phosphate + H+ + Undecaprenyl-diphospho-N-acetylmuramoyl-(N-acetylglucosamine)-L-alanyl-D-glutaminyl-L-lysyl-D-alanyl-D-alanine  (cytosol)
   Genes: LK03_RS03810

Aminobenzoate degradation
1. Acylamide aminohydrolase, EC 3.5.1.4
   H2O + Benzamide => NH3 + Benzoate  (cytosol)
   Genes: LK03_RS17625 and LK03_RS01825 and LK03_RS07270

Pentose and glucuronate interconversions
1. UTP:alpha-D-glucose-1-phosphate uridylyltransferase, EC 2.7.7.9
   UTP + Glucose-1-phosphate <=> PPi + UDP-glucose  (cytosol)
   Genes: LK03_RS15365

Galactose metabolism
1. ATP:D-tagatose-6-phosphate 1-phosphotransferase, EC 2.7.1.11, 2.7.1.144, 2.7.1.56
   ATP + D-Tagatose 6-phosphate <=> ADP + H+ + D-Tagatose 1,6-biphosphate  (cytosol)
   Genes: LK03_RS09500
2. UDPglucose 4-epimerase, EC 5.1.3.2
   UDP-glucose <=> UDP-galactose  (cytosol)
   Genes: LK03_RS07890 and LK03_RS11805

Lipoic acid metabolism
1. ATP:lipoate adenylyltransferase, EC 2.7.7.63
   ATP + Lipoate <=> PPi + Lipoyl-AMP  (cytosol)
   Genes: LK03_RS07510

superoxide radicals degradation
1. Superoxide:superoxide oxidoreductase, EC 1.15.1.1
   2 H+ + 2 O2- => O2 + H2O2  (cytosol)
   Genes: LK03_RS01625 or LK03_RS01455 or LK03_RS17145

superpathway of chorismate metabolism
1. GTP 7,8-8,9-dihydrolase, EC 3.5.4.16
   H2O + GTP => Formate + H+ + 7,8-Dihydroneopterin 3'-triphosphate  (cytosol)
   Genes: LK03_RS11640 or LK03_RS05795
2. 1,4-dihydroxy-2-naphthoate octaprenyltransferase, EC 2.5.1.74
   1-4-Dihydroxy-2-naphthoate + Farnesylfarnesylgeraniol => CO2 + PPi + 2-Demethylmenaquinol 8  (cytosol)

choline-O-sulfate degradation
1. Choline sulfate sulfohydrolase, EC 3.1.6.6
   H2O + Choline sulfate => Sulfate + H+ + Choline  (cytosol)
   Genes: LK03_RS06345

TCA cycle VII (acetate-producers)
1. FAD-dependent malate dehydrogenase, EC 1.1.5.4, 1.1.99.16
   L-Malate + Ubiquinone-8 => Oxaloacetate + Ubiquinol-8  (cytosol)
   Genes: LK03_RS11890 and LK03_RS09320 and LK03_RS16895

Taurine and hypotaurine metabolism
1. acetyl-CoA:phosphate acetyltransferase, EC 2.3.1.8
   Phosphate + Acetyl-CoA <=> CoA + Acetylphosphate  (cytosol)
   Genes: LK03_RS09415
2. Taurine, 2-oxoglutarate:O2 oxidoreductase (sulfite-forming), EC 1.14.11.17
   O2 + 2-Oxoglutarate + Taurine => CO2 + Succinate + Sulfite + Aminoacetaldehyde  (cytosol)
   Genes: LK03_RS05080 and LK03_RS05325

Oxidoreduction of electron transfer metabolites
1. NADH dehydrogenase (ubiquinone-8 & 3.5 protons), EC 1.6.5.3
   NADH [cytosol] + 4.5 H+ [cytosol] + Ubiquinone-8 [cytosol] <=> NAD [cytosol] + 3.5 H+ [extracellular space] + Ubiquinol-8 [cytosol]
   Genes: LK03_RS19365 and LK03_RS19355 and LK03_RS19350 and LK03_RS19380 and LK03_RS19360 and LK03_RS19400 and LK03_RS19385 and LK03_RS19405 and LK03_RS19375 and LK03_RS19370 and LK03_RS19395 and LK03_RS19390 and LK03_RS19410

rubber biosynthesis
1. Farnesyl diphosphate:Isopentenyl diphosphate farnesyl cistransferase, EC 2.5.1.-
   Isopentenyldiphosphate + Farnesyldiphosphate => PPi + H+ + trans,trans,cis-Geranylgeranyl diphosphate  (cytosol)
   Genes: LK03_RS10845

Alanine and Aspartate Metabolism
1. D-Amino acid dehydrogenase, EC 1.4.99.1
   H2O + FAD + H+ + D-Alanine <=> NH3 + Pyruvate + FADH2  (cytosol)
   Genes: LK03_RS05390 and LK03_RS17795

Lipids
1. acyl-CoA dehydrogenase (hexadecanoyl-CoA)
   NADH + H+ + (2E)-Hexadecenoyl-CoA => NAD + Palmitoyl-CoA  (cytosol)
   Genes: LK03_RS05865

heterolactic fermentation
1. rxn11040, EC 1.1.1.343, 1.1.1.44
   NAD + 6-Phospho-D-gluconate <=> NADH + CO2 + D-Ribulose5-phosphate  (cytosol)
   Genes: LK03_RS14415

ATP biosynthesis
1. F(1)-ATPase, EC 3.6.3.14, 7.1.2.2
   ADP [cytosol] + Phosphate [cytosol] + 4 H+ [extracellular space] <=> H2O [cytosol] + ATP [cytosol] + 3 H+ [cytosol]
   Genes: LK03_RS06090 and LK03_RS06095 and LK03_RS06100 and LK03_RS06110 and LK03_RS06105

adenosylcobalamin biosynthesis II (aerobic)
1. S-adenosyl-L-methionine:uroporphyrinogen-III C-methyltransferase, EC 2.1.1.107
   S-Adenosyl-L-methionine + UroporphyrinogenIII <=> S-Adenosyl-homocysteine + H+ + Precorrin 1  (cytosol)
   Genes: LK03_RS19205
2. S-adenosyl-L-methionine:precorrin-1 C-methyltransferase, EC 2.1.1.107
   S-Adenosyl-L-methionine + Precorrin 1 <=> S-Adenosyl-homocysteine + Precorrin 2  (cytosol)
   Genes: LK03_RS19205

D-Alanine metabolism
1. alanine racemase, EC 5.1.1.1
   L-Alanine <=> D-Alanine  (cytosol)
   Genes: LK03_RS05385
2. D-AlanineD-Alanine ligase (ADP-forming), EC 6.3.2.4
   ATP + 2 D-Alanine => ADP + Phosphate + H+ + Ala-Ala  (cytosol)

Butanoate metabolism
1. Acetoacetate:CoA ligase (AMP-forming), EC 6.2.1.16
   ATP + CoA + Acetoacetate => PPi + AMP + H+ + Acetoacetyl-CoA  (cytosol)
   Genes: LK03_RS16355 or (LK03_RS02850 and LK03_RS02840 and LK03_RS19135 and LK03_RS19665 and LK03_RS02070 and LK03_RS00325 and LK03_RS00330)

superpathway of methylglyoxal degradation
1. D-lactate dehydrogenase, EC 1.1.-.-, 1.1.2.4, 1.1.5.-
   D-Lactate + Ubiquinone-8 => Pyruvate + Ubiquinol-8  (cytosol)
   Genes: LK03_RS11590

aerobic respiration I (cytochrome c)
1. dihydronicotinamide adenine dinucleotide-coenzyme Q reductase, EC 1.6.5.2, 1.6.5.3, 1.6.5.9
   NADH + H+ + Ubiquinone-8 => NAD + Ubiquinol-8  (cytosol)
   Genes: LK03_RS02235
2. fumarate reductase complex (i.e. FRD, involved in anaerobic respiration, repressed in aerobic respiration), EC 1.3.5.1, 1.3.99.1
   Succinate + Ubiquinone-8 <=> Fumarate + Ubiquinol-8  (cytosol)
   Genes: LK03_RS13870 or (LK03_RS13860 and LK03_RS13865) or (LK03_RS13870 and LK03_RS13875)

enterobacterial common antigen biosynthesis
1. UDP-N-acetyl-D-glucosamine:undecaprenyl-phosphate N-acetyl-D-glucosamine phosphotransferase, EC 2.7.8.33
   UDP-N-acetylglucosamine + Undecaprenylphosphate <=> UMP + Undecaprenyl diphospho N-acetyl-glucosamine  (cytosol)
   Genes: LK03_RS11810

pyruvate fermentation to hexanol (engineered)
1. trans-2-hexenoyl-CoA  reductase (NAD+), EC 1.3.1.44
   NADH + H+ + (2E)-Hexenoyl-CoA => NAD + Hexanoyl-CoA  (cytosol)
   Genes: LK03_RS05865

long-chain fatty acid activation
1. acyl-coenzyme A ligase, EC 6.2.1.3
   ATP + CoA + ocdca => PPi + AMP + H+ + strcoa  (cytosol)
   Genes: LK03_RS02850 and LK03_RS02840 and LK03_RS19135 and LK03_RS19665 and LK03_RS02070 and LK03_RS00325 and LK03_RS00330
2. acyl-coenzyme A ligase, EC 6.2.1.3
   ATP + CoA + Myristic acid => PPi + AMP + H+ + Myristoyl-CoA  (cytosol)
   Genes: LK03_RS02850 and LK03_RS02840 and LK03_RS19135 and LK03_RS19665 and LK03_RS02070 and LK03_RS00325 and LK03_RS00330

L-valine degradation I
1. isobutyryl-CoA dehydrogenase, EC 1.3.8.-
   FADH2 + Methacrylyl-CoA => FAD + H+ + Isobutyryl-CoA  (cytosol)
   Genes: LK03_RS14140

Valine, leucine, and isoleucine metabolism
1. 3-Hydroxy-2-methylpropanoate:NAD+ oxidoreductase, EC 1.1.1.31
   NAD + 3-Hydroxyisobutyrate <=> NADH + H+ + 3-Oxo-2-methylpropanoate  (cytosol)
   Genes: LK03_RS08760 or (LK03_RS19625 and LK03_RS04140)

Carbon fixation pathways in prokaryotes
1. Succinate:(acceptor) oxidoreductase, EC 1.3.99.1
   Fumarate + FADH2 => FAD + Succinate + H+  (cytosol)
   Genes: LK03_RS13860 or LK03_RS13865 or (LK03_RS13870 and LK03_RS13875)

superpathway of cytosolic glycolysis (plants), pyruvate dehydrogenase and TCA cycle
1. 2-Oxoglutarate dehydrogenase complex, EC 1.2.1.M9, 1.2.4.2, 1.8.1.4
   NAD + CoA + 2-Oxoglutarate <=> NADH + CO2 + Succinyl-CoA  (cytosol)
   Genes: LK03_RS13880 or LK03_RS13890 or LK03_RS13885

Channel-type facilitator
1. potassium transport out via proton antiport, EC 2.A.37.-.-
   H+ [extracellular space] + K+ [cytosol] <=> H+ [cytosol] + K+ [extracellular space]
   Genes: LK03_RS21125 or LK03_RS06290

Styrene degradation
1. AMID5, EC 3.5.1.4
   H2O + Acrylamide => NH3 + Acrylate  (cytosol)
   Genes: LK03_RS07270 and LK03_RS01825 and LK03_RS17625

Nucleotide Metabolism
1. adenylate kinase (Inorganic triphosphate)
   AMP + Triphosphate <=> ADP + PPi  (cytosol)
   Genes: LK03_RS00905

arsenic detoxification (mammals)
1. arsenite transporter via uniport
   Arsenite [cytosol] <=> Arsenite [extracellular space]
   Genes: LK03_RS16625

superpathway of histidine, purine, and pyrimidine biosynthesis
1. (S)-dihydroorotate:quinone oxidoreductase, EC 1.3.3.1, 1.3.5.2
   S-Dihydroorotate + Ubiquinone-8 => Orotate + Ubiquinol-8  (cytosol)
   Genes: LK03_RS12750

Respiration
1. Ferredoxin:NADP+ oxidoreductase, EC 1.18.1.2
   NADP + H+ + Reducedferredoxin <=> NADPH + Oxidizedferredoxin  (cytosol)
   Genes: LK03_RS11035 and LK03_RS08870

Alternate Carbon
1. S-adenosyl-L-methionine:(E)-prop-1-ene-1,2,3-tricarboxylate 2'-O-methyltransferase, EC 2.1.1.144
   S-Adenosyl-L-methionine + trans-Aconitate <=> S-Adenosyl-homocysteine + (E)-3-(Methoxycarbonyl)pent-2-enedioate  (cytosol)
   Genes: LK03_RS18835

superpathway of purine nucleotides de novo biosynthesis II
1. glycinamide ribonucleotide transformylase, EC 2.1.2.-
   ATP + Formate + GAR => ADP + Phosphate + H+ + N-Formyl-GAR  (cytosol)
   Genes: LK03_RS01100

pentose phosphate pathway (oxidative branch) I
1. D-glucose-6-phosphate:NADP+ 1-oxidoreductase, EC 1.1.1.363, 1.1.1.49
   NADP + D-glucose-6-phosphate <=> NADPH + H+ + 6-phospho-D-glucono-1-5-lactone  (cytosol)
   Genes: LK03_RS14420 and LK03_RS05730 and LK03_RS10290

Fatty acid activation
1. fatty-acid--CoA ligase (octadecenoate)
   ATP + CoA + octadecenoate => PPi + AMP + Octadecenoyl-CoA  (cytosol)
   Genes: LK03_RS02850 and LK03_RS02840 and LK03_RS19135 and LK03_RS19665 and LK03_RS02070 and LK03_RS00325 and LK03_RS00330

Alternate Carbon Metabolism
1. Amylomaltase (maltohexaose), EC 2.4.1.25
   Maltose + Maltohexaose <=> D-Glucose + Maltoheptaose  (cytosol)
   Genes: LK03_RS19055

Teichoic acid biosynthesis
1. trans-hexaprenyltranstransferase, EC 2.5.1.-, 2.5.1.30
   Isopentenyldiphosphate + all-trans-Hexaprenyl diphosphate => PPi + H+ + all-trans-Heptaprenyl diphosphate  (cytosol)

L-lysine biosynthesis I
1. L-Aspartate-4-semialdehyde hydro-lyase (adding pyruvate and cyclizing), EC 4.2.1.52
   Pyruvate + L-Aspartate4-semialdehyde => 2 H2O + H+ + Dihydrodipicolinate  (cytosol)

Fatty acid synthesis
1. b-ketoacyl synthetase (n-C18:1)
   15 NADPH + Acetyl-CoA + 22 H+ + 8 Malonyl-CoA => 7 H2O + 15 NADP + 9 CoA + 8 CO2 + octadecenoate  (cytosol)

Threonine and Lysine Metabolism
1. diaminopimelate dehydrogenase
   NADPH + NH3 + 2 H+ + tetrahydrodipicolinate => NADP + meso-2,6-Diaminopimelate  (cytosol)